Cleavage of the damaged pyrimidine

Organism: Rattus norvegicus
Source: Reactome R-RNO-110329; GO: depyrimidination (GO:0045008)

Inferred computationally, by protein orthology, from the curated human pathway; names of forms and residue numbers follow that pathway's proteins.

Part of: Depyrimidination

PMID: 10583946

Steps (the source gives no order):

Reaction 1: NEIL1 cleaves DHU from damaged DNA
Inputs: NEIL1:DHU-dsDNA
Outputs: DHU + NEIL1:AP-dsDNA
Location: nucleoplasm
Catalysed by: NEIL1:DHU-dsDNA, DNA N-glycosylase activity (active unit: Q4KLM0) (EC 3.2.2)
Where:
  NEIL1:DHU-dsDNA = complex of Q4KLM0, Ghost homologue of DHU-dsDNA
  DHU = 5,6-dihydrouracil
  NEIL1:AP-dsDNA = complex of Ghost homologue of AP-dsDNA, Q4KLM0
PMID: 11904416
Leads on, in another pathway, to: NEIL1,NEIL2 incises DNA strand 5' to the AP site (in APEX1-Independent Resolution of AP Sites via the Single Nucleotide Replacement Pathway)

Reaction 2: Cleavage of uracil by TDG glycosylase
Inputs: TDG:(Ura:Gua)-dsDNA
Outputs: TDG:AP-dsDNA + Ura
Location: nucleoplasm
Catalysed by: TDG:(Ura:Gua)-dsDNA, DNA N-glycosylase activity (active unit: TDG) (EC 3.2.2)
Where:
  TDG:(Ura:Gua)-dsDNA = complex of Ghost homologue of (Ura:Gua)-dsDNA, TDG
  TDG:AP-dsDNA = complex of TDG, Ghost homologue of AP-dsDNA
  Ura = uracil
PMID: 8407958, 22962365
Leads on, in another pathway, to: Displacement of TDG glycosylase by APEX1 at the AP site (in Displacement of DNA glycosylase by APEX1)

Reaction 3: NEIL1 cleaves FapyG from damaged DNA
Inputs: NEIL1:FapyG-dsDNA
Outputs: NEIL1:AP-dsDNA + FapyG
Location: nucleoplasm
Catalysed by: NEIL1:FapyG-dsDNA, DNA N-glycosylase activity (active unit: Q4KLM0) (EC 3.2.2)
Where:
  NEIL1:FapyG-dsDNA = complex of Ghost homologue of FapyG-dsDNA, Q4KLM0
  FapyG = 2,6-diamino-5-formamido-4-hydroxypyrimidine
PMID: 11904416
Leads on, in another pathway, to: NEIL1,NEIL2 incises DNA strand 5' to the AP site (in APEX1-Independent Resolution of AP Sites via the Single Nucleotide Replacement Pathway)

Reaction 4: Cleavage of ethenocytosine by TDG glycosylase
Inputs: TDG:EtCYT-dsDNA
Outputs: EtCYT + TDG:AP-dsDNA
Location: nucleoplasm
Catalysed by: TDG:EtCYT-dsDNA, DNA N-glycosylase activity (active unit: TDG) (EC 3.2.2)
Where:
  TDG:EtCYT-dsDNA = complex of TDG, Ghost homologue of EtCYT-dsDNA
  EtCYT = 3,N(4)-ethenocytosine
PMID: 9811839
Leads on, in another pathway, to: Displacement of TDG glycosylase by APEX1 at the AP site (in Displacement of DNA glycosylase by APEX1)

Reaction 5: NEIL1 cleaves FapyA from damaged DNA
Inputs: NEIL1:FapyA-dsDNA
Outputs: FapyA + NEIL1:AP-dsDNA
Location: nucleoplasm
Catalysed by: NEIL1:FapyA-dsDNA, DNA N-glycosylase activity (active unit: Q4KLM0) (EC 3.2.2)
Where:
  NEIL1:FapyA-dsDNA = complex of Ghost homologue of FapyA-dsDNA, Q4KLM0
  FapyA = 4,6-diamino-5-formamidopyrimidine
PMID: 11904416
Leads on, in another pathway, to: NEIL1,NEIL2 incises DNA strand 5' to the AP site (in APEX1-Independent Resolution of AP Sites via the Single Nucleotide Replacement Pathway)

Reaction 6: Cleavage of formamidopyrimidine (FapyA) by NTHL1 glycosylase
Inputs: NTHL1:FapyA-dsDNA
Outputs: FapyA + NTHL1:AP-dsDNA
Location: nucleoplasm
Catalysed by: NTHL1:FapyA-dsDNA, oxidized purine nucleobase lesion DNA N-glycosylase activity (active unit: NTHL1) (EC 3.2.2.23)
Where:
  NTHL1:FapyA-dsDNA = complex of Ghost homologue of FapyG-dsDNA, NTHL1
  NTHL1:AP-dsDNA = complex of Ghost homologue of AP-dsDNA, NTHL1
PMID: 9705289, 16221681, 10882850, 15341901
Leads on, in another pathway, to: Displacement of NTHL1 glycosylase by APEX1 at the AP site (in Displacement of DNA glycosylase by APEX1)

Reaction 7: NEIL1 cleaves thymine glycol from damaged DNA
Inputs: NEIL1:Tg-dsDNA
Outputs: NEIL1:AP-dsDNA + Tg
Location: nucleoplasm
Catalysed by: NEIL1:Tg-dsDNA, DNA N-glycosylase activity (active unit: Q4KLM0) (EC 3.2.2)
Where:
  NEIL1:Tg-dsDNA = complex of Ghost homologue of Tg-dsDNA, Q4KLM0
  Tg = thymine glycol
PMID: 27354518

Reaction 8: NEIL2 cleaves 5-OHU from damaged DNA
Inputs: NEIL2:5-OHU-dsDNA
Outputs: 5-OHU + NEIL2:AP-dsDNA
Location: nucleoplasm
Catalysed by: NEIL2:5-OHU-dsDNA, DNA N-glycosylase activity (active unit: NEIL2) (EC 3.2.2)
Where:
  NEIL2:5-OHU-dsDNA = complex of NEIL2, Ghost homologue of 5-OHU-dsDNA
  5-OHU = 5-hydroxyuracil
  NEIL2:AP-dsDNA = complex of Ghost homologue of AP-dsDNA, NEIL2
PMID: 12097317
Leads on, in another pathway, to: NEIL1,NEIL2 incises DNA strand 5' to the AP site (in APEX1-Independent Resolution of AP Sites via the Single Nucleotide Replacement Pathway)

Reaction 9: Excision of FapyG by OGG1 glycosylase
Inputs: OGG1:FapyG-dsDNA
Outputs: OGG1:AP-dsDNA + FapyG
Location: nucleoplasm
Catalysed by: OGG1:FapyG-dsDNA, oxidized purine nucleobase lesion DNA N-glycosylase activity (active unit: OGG1) (EC 3.2.2.23)
Where:
  OGG1:FapyG-dsDNA = complex of OGG1, Ghost homologue of FapyG-dsDNA
  OGG1:AP-dsDNA = complex of OGG1, Ghost homologue of AP-dsDNA
PMID: 16221681
Leads on, in another pathway, to: Displacement of OGG1 glycosylase by APEX1 at the AP site (in Displacement of DNA glycosylase by APEX1); NEIL1,NEIL2 displace OGG1 from AP-dsDNA (in APEX1-Independent Resolution of AP Sites via the Single Nucleotide Replacement Pathway)

Reaction 10: Cleavage of dihydrouracil by NTHL1 glycosylase
Inputs: NTHL1:DHU-dsDNA
Outputs: DHU + NTHL1:AP-dsDNA
Location: nucleoplasm
Catalysed by: NTHL1:DHU-dsDNA, oxidized pyrimidine nucleobase lesion DNA N-glycosylase activity (active unit: NTHL1)
Where:
  NTHL1:DHU-dsDNA = complex of NTHL1, Ghost homologue of DHU-dsDNA
PMID: 9705289, 8218289
Leads on, in another pathway, to: Displacement of NTHL1 glycosylase by APEX1 at the AP site (in Displacement of DNA glycosylase by APEX1)

Reaction 11: Cleavage of 5-hydroxyluracil by UNG glycosylase
Inputs: UNG-1:5-OHU-dsDNA
Outputs: 5-OHU + UNG-1:AP-dsDNA
Location: nucleoplasm
Catalysed by: UNG-1:5-OHU-dsDNA, uracil DNA N-glycosylase activity (active unit: UNG-1) (EC 3.2.2.27)
Where:
  UNG-1:5-OHU-dsDNA = complex of UNG-1, Ghost homologue of 5-OHU-dsDNA
  UNG-1:AP-dsDNA = complex of UNG-1, Ghost homologue of AP-dsDNA
PMID: 8602352
Leads on, in another pathway, to: Displacement of UNG glycosylase by APEX1 at the AP site (in Displacement of DNA glycosylase by APEX1)

Reaction 12: Cleavage of cytosine glycol by NTHL1 glycosylase
Inputs: NTHL1:Cg-dsDNA
Outputs: Cg + NTHL1:AP-dsDNA
Location: nucleoplasm
Catalysed by: NTHL1:Cg-dsDNA, oxidized pyrimidine nucleobase lesion DNA N-glycosylase activity (active unit: NTHL1)
Where:
  NTHL1:Cg-dsDNA = complex of Ghost homologue of Cg-dsDNA, NTHL1
  Cg = cytosine glycol
PMID: 9705289, 9890904
Leads on, in another pathway, to: Displacement of NTHL1 glycosylase by APEX1 at the AP site (in Displacement of DNA glycosylase by APEX1)

Reaction 13: Cleavage of thymine by TDG glycosylase
Inputs: TDG:(T:G)-dsDNA
Outputs: Thy + TDG:AP-dsDNA
Location: nucleoplasm
Catalysed by: TDG:(T:G)-dsDNA, DNA N-glycosylase activity (active unit: TDG) (EC 3.2.2)
Where:
  TDG:(T:G)-dsDNA = complex of TDG, Ghost homologue of (T:G)-dsDNA
  Thy = thymine
PMID: 8407958, 8662714
Leads on, in another pathway, to: Displacement of TDG glycosylase by APEX1 at the AP site (in Displacement of DNA glycosylase by APEX1)

Reaction 14: Cleavage of thymine by MBD4 glycosylase
Inputs: MBD4:CpG(T:G)-dsDNA
Outputs: Thy + MBD4:CpG(AP)-dsDNA
Location: nucleoplasm
Catalysed by: MBD4:CpG(T:G)-dsDNA, DNA N-glycosylase activity (active unit: MBD4) (EC 3.2.2)
Where:
  MBD4:CpG(T:G)-dsDNA = complex of MBD4, Ghost homologue of CpG(T:G)-dsDNA
  MBD4:CpG(AP)-dsDNA = complex of MBD4, Ghost homologue of AP-dsDNA
PMID: 12456671, 10930409
Leads on, in another pathway, to: Displacement of MBD4 glycosylase by APEX1 at the AP site (in Displacement of DNA glycosylase by APEX1)

Reaction 15: Cleavage of uracil by MBD4 glycosylase
Inputs: MBD4:CpG(U:G)-dsDNA
Outputs: Ura + MBD4:CpG(AP)-dsDNA
Location: nucleoplasm
Catalysed by: MBD4:CpG(U:G)-dsDNA, DNA N-glycosylase activity (active unit: MBD4) (EC 3.2.2)
Where:
  MBD4:CpG(U:G)-dsDNA = complex of MBD4, Ghost homologue of CpG(U:G)-dsDNA
PMID: 11056019
Leads on, in another pathway, to: Displacement of MBD4 glycosylase by APEX1 at the AP site (in Displacement of DNA glycosylase by APEX1)

Reaction 16: Cleavage of uracil by UNG glycosylase
Inputs: UNG-1:(Ura:Gua)-dsDNA
Outputs: Ura + UNG-1:AP-dsDNA
Location: nucleoplasm
Catalysed by: UNG-1:(Ura:Gua)-dsDNA, uracil DNA N-glycosylase activity (active unit: UNG-1) (EC 3.2.2.27)
Where:
  UNG-1:(Ura:Gua)-dsDNA = complex of Ghost homologue of (Ura:Gua)-dsDNA, UNG-1
PMID: 9724657
Leads on, in another pathway, to: Displacement of UNG glycosylase by APEX1 at the AP site (in Displacement of DNA glycosylase by APEX1)

Reaction 17: Cleavage of uracil by SMUG1 glycosylase
Inputs: SMUG1:Ura-DNA
Outputs: SMUG1:AP-DNA + Ura
Location: nucleoplasm
Catalysed by: SMUG1:Ura-DNA, single-strand selective uracil DNA N-glycosylase activity (active unit: SMUG1) (EC 3.2.2)
Where:
  SMUG1:Ura-DNA = complex of SMUG1, Ghost homologue of Ura-DNA
  SMUG1:AP-DNA = complex of Ghost homologue of AP-DNA, SMUG1
PMID: 12718543, 10074426
Leads on, in another pathway, to: Displacement of SMUG1 glycosylase by APEX1 at the AP site (in Displacement of DNA glycosylase by APEX1)

Reaction 18: Cleavage of thymine glycol by NTHL1 glycosylase
Inputs: NTHL1:Tg-dsDNA
Outputs: Tg + NTHL1:AP-dsDNA
Location: nucleoplasm
Catalysed by: NTHL1:Tg-dsDNA, oxidized pyrimidine nucleobase lesion DNA N-glycosylase activity (active unit: NTHL1)
Where:
  NTHL1:Tg-dsDNA = complex of Ghost homologue of Tg-dsDNA, NTHL1
PMID: 9705289, 9890904, 12140329
Leads on, in another pathway, to: Displacement of NTHL1 glycosylase by APEX1 at the AP site (in Displacement of DNA glycosylase by APEX1)

Members (8): Mbd4, Neil2, Nthl1, Ogg1, Q4KLM0, Smug1, Tdg, Ung